A KEGG organism pathway
Organism: Stieleria maiorica (Prokaryotes > Bacteria > Planctomycetota > Stieleria)
The steps and any description are KEGG's general ones. This genome's genes are matched to them by orthology.

[Reaction sequence 1]
Step 1: Nitrate => Nitrite. Nitrite + Acceptor + H2O <=> Nitrate + Reduced acceptor (R00798, EC 1.7.99.-). Catalysed by nitrate reductase (cytochrome): napA (Mal15_54170). Alternatively: 2 Ferrocytochrome + Nitrate <=> 2 Ferricytochrome + Nitrite + H2O (R03071, EC 1.9.6.1). Catalysed by nitrate reductase (cytochrome): napA.
Step 2: Nitrite => Ammonia. Ammonia + 2 H2O + 6 Ferricytochrome c <=> Nitrite + 6 Ferrocytochrome c + 6 H+ (R05712, EC 1.7.2.2). Catalysed by nitrite reductase (cytochrome c-552): nrfA (Mal15_65610); cytochrome c nitrite reductase small subunit: nrfH (Mal15_65620).

[Further reactions]
  Nitric oxide => Nitrous oxide. 2 Nitric oxide + 2 Ferrocytochrome c + 2 H+ <=> Nitrous oxide + 2 Ferricytochrome c + H2O (R00294, EC 1.7.2.5). Catalysed by nitric oxide reductase subunit B: norB (Mal15_18310).
  Nitrite => Ammonia. Ammonia + 2 H2O + 6 Oxidized ferredoxin <=> Nitrite + 6 Reduced ferredoxin + 6 H+ (R00790, EC 1.7.7.1). Catalysed by ferredoxin-nitrite reductase: sir_1 (Mal15_15630).
  Ammonia => L-Glutamine. ATP + L-Glutamate + Ammonia <=> ADP + Orthophosphate + L-Glutamine (R00253, EC 6.3.1.2). Catalysed by glutamine synthetase: glnA (Mal15_44450), glnII (Mal15_00910).
  L-Glutamate <=> Ammonia. L-Glutamate + NAD+ + H2O <=> 2-Oxoglutarate + Ammonia + NADH + H+ (R00243, EC 1.4.1.3). Catalysed by glutamate dehydrogenase (NAD(P)+): gdhA_1 (Mal15_22680), gdhA_2 (Mal15_43520), gdhA_3 (Mal15_68220).
  L-Glutamate <=> Ammonia. L-Glutamate + NADP+ + H2O <=> 2-Oxoglutarate + Ammonia + NADPH + H+ (R00248, EC 1.4.1.13, 1.4.1.3, 1.4.1.4). Catalysed by glutamate dehydrogenase (NAD(P)+): gdhA_1, gdhA_2, gdhA_3; glutamate dehydrogenase (NADP+): rocG (Mal15_55760); glutamate synthase (NADPH) large chain: gltB_2 (Mal15_32640); glutamate synthase (NADPH) small chain: gltB_1 (Mal15_32630), preT (Mal15_46990), gltD (Mal15_60480).
  L-Glutamine => L-Glutamate. 2 L-Glutamate + NADP+ <=> L-Glutamine + 2-Oxoglutarate + NADPH + H+ (R00114, EC 1.4.1.13). Catalysed by glutamate synthase (NADPH) large chain: gltB_2; glutamate synthase (NADPH) small chain: gltB_1, preT, gltD.
  CO2 => HCO3-. HCO3- + H+ <=> CO2 + H2O (R10092, EC 4.2.1.1). Catalysed by carbonic anhydrase: icfA_2 (Mal15_53040), cynT_2 (Mal15_69040), icfA_1 (Mal15_00700).
  HCO3- + Cyanate => Carbamate. Cyanate + H+ + HCO3- <=> CO2 + Carbamate (R03546, EC 4.2.1.104). Catalysed by cyanate lyase: cynS (Mal15_40250).
  2-Nitropropane => Nitrite. Ethylnitronate + Oxygen + Reduced FMN <=> Acetaldehyde + Nitrite + FMN + H2O (R00025, EC 1.13.12.16). Catalysed by nitronate monooxygenase: Mal15_47880.

[Other genes on the map]
  cmpC_1 (Mal15_15560): Bicarbonate transport ATP-binding protein CmpC [K15576]
  cmpC_2 (Mal15_40280): Bicarbonate transport ATP-binding protein CmpC [K15576]
  cmpB_1 (Mal15_15570): Bicarbonate transport system permease protein CmpB [K15577]
  cmpB_2 (Mal15_40270): Bicarbonate transport system permease protein CmpB [K15577]
  cmpD_1 (Mal15_15580): Bicarbonate transport ATP-binding protein CmpD [K15578; EC 7.3.2.4]
  cmpD_2 (Mal15_15590): Bicarbonate transport ATP-binding protein CmpD [K15579]
  cmpD_3 (Mal15_40260): Bicarbonate transport ATP-binding protein CmpD [K15579]

This pathway is Nitrogen metabolism - Stieleria maiorica.
KEGG pathway smam00910
Class: Metabolism > Energy metabolism
